One subsystem of Path2Models BMID000000140790, a genome-scale metabolic model of Brucella suis biovar 1 (strain 1330): 1 reaction and 4 genes.
The model assigns no subsystems; reactions are grouped by the KEGG pathway of their KEGG reaction, so a group may be only a fragment of its pathway. Arrows are two-way because the pipeline did not curate directions.

reaction | equation | compartment | EC | gene rule | PMID
Acetyl-CoA:carbon-dioxide ligase (ADP-forming) | H(+) + malonyl-CoA(5-) + ADP + phosphate <=> acetyl-CoA(4-) + ATP + bicarbonate | intracellular | 6.4.1.2 | accC [BR0906] or accB [BR0907] or BR_RS09345 [BR2032] or accD [BR2107] | -

Subsystem: Aflatoxin biosynthesis